Aeromonadaceae.ensembl (danielriosgarza/NutritionOrNature): Fatty acid elongation
Organism: Aeromonas cavernicola
19 reactions and 8 genes.
The model file names no subsystems; reactions are grouped by the subsystem or pathway that their identifiers have in BiGG, VMH, KEGG or MetaCyc, so a group may be only a fragment of its pathway.

1. (S)-3-Hydroxyhexadecanoyl-CoA:NAD+ oxidoreductase, EC 1.1.1.211, 1.1.1.35
   (S)-3-Hydroxyhexadecanoyl-CoA + NAD <-> NADH + H+ + 3-Oxopalmitoyl-CoA  (cytosol)
   Genes: 1006623.3.peg.2749 or 1006623.3.peg.1801 or 1006623.3.peg.1565 or 1006623.3.peg.1565 or 1006623.3.peg.2749 or 1006623.3.peg.1801

2. myristoyl-CoA:acetylCoA C-myristoyltransferase, EC 2.3.1.155, 2.3.1.16
   Acetyl-CoA + Myristoyl-CoA <-> CoA + 3-Oxopalmitoyl-CoA  (cytosol)
   Genes: 1006623.3.peg.1285 or 1006623.3.peg.2750 or 1006623.3.peg.1566

3. Hexanoyl-CoA:acetyl-CoA C-acyltransferase, EC 2.3.1.16
   Hexanoyl-CoA + Acetyl-CoA <-> 3-Oxooctanoyl-CoA + CoA  (cytosol)
   Genes: 1006623.3.peg.1285 or 1006623.3.peg.2750 or 1006623.3.peg.1566

4. (S)-Hydroxyoctanoyl-CoA:NAD+ oxidoreductase, EC 1.1.1.211, 1.1.1.35
   (S)-Hydroxyoctanoyl-CoA + NAD <-> 3-Oxooctanoyl-CoA + NADH + H+  (cytosol)
   Genes: 1006623.3.peg.1565 or 1006623.3.peg.2749 or 1006623.3.peg.1801 or 1006623.3.peg.1801 or 1006623.3.peg.2749 or 1006623.3.peg.1565

5. (S)-Hydroxydecanoyl-CoA hydro-lyase, EC 4.2.1.17, 4.2.1.74
   (S)-Hydroxydecanoyl-CoA <-> (2E)-Decenoyl-CoA + H2O  (cytosol)
   Genes: 1006623.3.peg.1565 or 1006623.3.peg.1006 or 1006623.3.peg.1801 or 1006623.3.peg.2749

6. (S)-3-Hydroxydodecanoyl-CoA hydro-lyase, EC 4.2.1.17, 4.2.1.74
   (S)-3-Hydroxydodecanoyl-CoA <-> H2O + (2E)-Dodecenoyl-CoA  (cytosol)
   Genes: 1006623.3.peg.1565 or 1006623.3.peg.1801 or 1006623.3.peg.1006 or 1006623.3.peg.2749

7. (S)-3-Hydroxytetradecanoyl-CoA:NAD+ oxidoreductase, EC 1.1.1.211, 1.1.1.35
   (S)-3-Hydroxytetradecanoyl-CoA + NAD <-> H+ + 3-Oxotetradecanoyl-CoA + NADH  (cytosol)
   Genes: 1006623.3.peg.1565 or 1006623.3.peg.1801 or 1006623.3.peg.2749 or 1006623.3.peg.1565 or 1006623.3.peg.1801 or 1006623.3.peg.2749

8. Lauroyl-CoA:acetyl-CoA C-acyltransferase, EC 2.3.1.16
   Acetyl-CoA + Lauroyl-CoA <-> 3-Oxotetradecanoyl-CoA + CoA  (cytosol)
   Genes: 1006623.3.peg.1285 or 1006623.3.peg.1566 or 1006623.3.peg.2750

9. (S)-3-Hydroxyhexadecanoyl-CoA hydro-lyase, EC 4.2.1.17, 4.2.1.74
   (S)-3-Hydroxyhexadecanoyl-CoA <-> H2O + (2E)-Hexadecenoyl-CoA  (cytosol)
   Genes: 1006623.3.peg.1565 or 1006623.3.peg.1006 or 1006623.3.peg.2749 or 1006623.3.peg.1801

10. (S)-Hydroxydecanoyl-CoA:NAD+ oxidoreductase, EC 1.1.1.211, 1.1.1.35
   NAD + (S)-Hydroxydecanoyl-CoA <-> 3-Oxodecanoyl-CoA + H+ + NADH  (cytosol)
   Genes: 1006623.3.peg.1565 or 1006623.3.peg.1801 or 1006623.3.peg.2749 or 1006623.3.peg.1565 or 1006623.3.peg.2749 or 1006623.3.peg.1801

11. Octanoyl-CoA:acetyl-CoA C-acyltransferase, EC 2.3.1.16
   Acetyl-CoA + Octanoyl-CoA <-> CoA + 3-Oxodecanoyl-CoA  (cytosol)
   Genes: 1006623.3.peg.1285 or 1006623.3.peg.1566 or 1006623.3.peg.2750

12. (S)-Hydroxyoctanoyl-CoA hydro-lyase, EC 4.2.1.17, 4.2.1.74
   (S)-Hydroxyoctanoyl-CoA <-> (2E)-Octenoyl-CoA + H2O  (cytosol)
   Genes: 1006623.3.peg.1565 or 1006623.3.peg.2749 or 1006623.3.peg.1006 or 1006623.3.peg.1801

13. Decanoyl-CoA:acetyl-CoA C-acyltransferase, EC 2.3.1.16
   Decanoyl-CoA + Acetyl-CoA <-> 3-Oxododecanoyl-CoA + CoA  (cytosol)
   Genes: 1006623.3.peg.2750 or 1006623.3.peg.1566 or 1006623.3.peg.1285

14. (S)-3-Hydroxydodecanoyl-CoA:NAD+ oxidoreductase, EC 1.1.1.211, 1.1.1.35
   NAD + (S)-3-Hydroxydodecanoyl-CoA <-> H+ + 3-Oxododecanoyl-CoA + NADH  (cytosol)
   Genes: 1006623.3.peg.1801 or 1006623.3.peg.2749 or 1006623.3.peg.1565 or 1006623.3.peg.1801 or 1006623.3.peg.2749 or 1006623.3.peg.1565

15. (3S)-3-Hydroxyacyl-CoA:NAD+ oxidoreductase, EC 1.1.1.-, 1.1.1.211, 1.1.1.35
   NAD + (S)-3-Hydroxyacyl-CoA <-> H+ + NADH + 3-Oxoacyl-CoA  (cytosol)
   Genes: 1006623.3.peg.1801 or 1006623.3.peg.2749 or 1006623.3.peg.1565

16. (3R)-3-Hydroxyacyl-CoA:NADP+ oxidoreductase, EC 1.1.1.330, 1.1.1.36
   (R)-3-Hydroxyacyl-CoA + NADP <-> NADPH + 3-Oxoacyl-CoA + H+  (cytosol)
   Genes: 105751.6.peg.294

17. (S)-Hydroxyhexanoyl-CoA:NAD+ oxidoreductase, EC 1.1.1.211, 1.1.1.35
   (S)-Hydroxyhexanoyl-CoA + NAD <-> H+ + 3-Oxohexanoyl-CoA + NADH  (cytosol)
   Genes: 1006623.3.peg.1565 or 1006623.3.peg.2749 or 1006623.3.peg.1801 or 1006623.3.peg.1801 or 1006623.3.peg.2749 or 1006623.3.peg.1565

18. butanoyl-CoA:acetyl-CoA C-butanoyltransferase, EC 2.3.1.16, 2.3.1.9
   Butyryl-CoA + Acetyl-CoA <-> CoA + 3-Oxohexanoyl-CoA  (cytosol)
   Genes: 1006623.3.peg.1566 or 1006623.3.peg.2750 or 1006623.3.peg.1285 or 1006623.3.peg.1285

19. (S)-3-Hydroxytetradecanoyl-CoA hydro-lyase, EC 4.2.1.17, 4.2.1.74
   (S)-3-Hydroxytetradecanoyl-CoA <-> (2E)-Tetradecenoyl-CoA + H2O  (cytosol)
   Genes: 1006623.3.peg.1565 or 1006623.3.peg.2749 or 1006623.3.peg.1006 or 1006623.3.peg.1801